Biotin biosynthesis in Biostraticola tofi

Class: Cofactor biosynthesis. Proteins placed by automatic annotation (unreviewed entries).

Sub-pathway: 7,8-diaminononanoate from 8-amino-7-oxononanoate (SAM route)
Step 1 of 1: adenosylmethionine--8-amino-7-oxononanoate transaminase (EC 2.6.1.62). Genes: bioA (EDC52_103130, A0A4R3YZH7)
  (8S)-8-amino-7-oxononanoate + S-adenosyl-L-methionine = S-adenosyl-4-methylsulfanyl-2-oxobutanoate + (7R,8S)-7,8-diammoniononanoate [RHEA:16861]

Sub-pathway: biotin from 7,8-diaminononanoate
Step 1 of 2: dethiobiotin synthase (EC 6.3.3.3). Genes: bioD (EDC52_103134, A0A4R3YZF4), bioD (EDC52_101131, A0A4R3Z5Q0)
  (7R,8S)-7,8-diammoniononanoate + CO2 + ATP = (4R,5S)-dethiobiotin + ADP + phosphate + 3 H(+) [RHEA:15805]
Step 2 of 2: biotin synthase (EC 2.8.1.6). Genes: bioB (EDC52_103131, A0A4R3YXV5)
  (4R,5S)-dethiobiotin + (sulfur carrier)-SH + 2 reduced [2Fe-2S]-[ferredoxin] + 2 S-adenosyl-L-methionine = (sulfur carrier)-H + biotin + 2 5'-deoxyadenosine + 2 L-methionine + 2 oxidized [2Fe-2S]-[ferredoxin] [RHEA:22060]

Not placed at a step:
Member: enoyl-[acyl-carrier-protein] reductase (NADH) (EC 1.3.1.9). Genes: EDC52_101214 (A0A4V2W5H6)
  a 2,3-saturated acyl-[ACP] + NAD(+) = a (2E)-enoyl-[ACP] + NADH + H(+) [RHEA:10240]
Member: malonyl-[acyl-carrier protein] O-methyltransferase (EC 2.1.1.197). Genes: bioC (EDC52_103133, A0A4V2W515)
  malonyl-[ACP] + S-adenosyl-L-methionine = malonyl-[ACP] methyl ester + S-adenosyl-L-homocysteine [RHEA:17105]
Member: 8-amino-7-oxononanoate synthase (EC 2.3.1.47). Genes: bioF (EDC52_103132, A0A4R3Z1E3)
  6-carboxyhexanoyl-[ACP] + L-alanine + H(+) = (8S)-8-amino-7-oxononanoate + holo-[ACP] + CO2 [RHEA:42288]
Member: pimeloyl-[acyl-carrier protein] methyl ester esterase (EC 3.1.1.85). Genes: bioH (EDC52_10858, A0A4R3YMY6)
  6-carboxyhexanoyl-[ACP] methyl ester + H2O = 6-carboxyhexanoyl-[ACP] + methanol + H(+) [RHEA:42700]
